NADH dehydrogenase in Actinocatenispora sera NBRC 101916

Genome GCF_018324685.1 (Actinomycetota); 13 of 15 orthologous groups present.

- NuoB, NADH:ubiquinone oxidoreductase 20 kD subunit (chain B) or related Fe-S oxidoreductase (COG0377; EC 7.1.1.2): Asera_RS09830 (WP_030446642.1, 227 aa), Asera_RS10010 (WP_051802329.1, 200 aa)
  a ubiquinone + NADH + 5 H(+)(in) = a ubiquinol + NAD(+) + 4 H(+)(out)
- NuoD, NADH:ubiquinone oxidoreductase 49 kD subunit (chain D) (COG0649; EC 7.1.1.2): Asera_RS02820 (WP_030446930.1, 388 aa), Asera_RS09840 (WP_030446644.1, 450 aa)
  a ubiquinone + NADH + 5 H(+)(in) = a ubiquinol + NAD(+) + 4 H(+)(out)
- NuoK, NADH:ubiquinone oxidoreductase subunit 11 or 4L (chain K) (COG0713; EC 7.1.1.2): Asera_RS09875 (WP_030446651.1, 99 aa), Asera_RS10055 (WP_084131669.1, 140 aa)
  a ubiquinone + NADH + 5 H(+)(in) = a ubiquinol + NAD(+) + 4 H(+)(out)
- NuoA, NADH:ubiquinone oxidoreductase subunit 3 (chain A) (COG0838; EC 7.1.1.2): Asera_RS09825 (WP_030446641.1, 119 aa), Asera_RS10005 (WP_030446674.1, 123 aa)
  a ubiquinone + NADH + 5 H(+)(in) = a ubiquinol + NAD(+) + 4 H(+)(out)
- NuoJ, NADH:ubiquinone oxidoreductase subunit 6 (chain J) (COG0839; EC 7.1.1.2): Asera_RS09870 (WP_051802325.1, 271 aa)
  a ubiquinone + NADH + 5 H(+)(in) = a ubiquinol + NAD(+) + 4 H(+)(out)
- NuoC, NADH:ubiquinone oxidoreductase 27 kD subunit (chain C) (COG0852; EC 7.1.1.2): Asera_RS09835 (WP_084131709.1, 221 aa), Asera_RS10015 (WP_084131664.1, 229 aa)
  a ubiquinone + NADH + 5 H(+)(in) = a ubiquinol + NAD(+) + 4 H(+)(out)
- NuoH, NADH:ubiquinone oxidoreductase subunit 1 (chain H) (COG1005; EC 7.1.1.2): Asera_RS09860 (WP_084131655.1, 466 aa), Asera_RS10020 (WP_030446677.1, 319 aa)
  a ubiquinone + NADH + 5 H(+)(in) = a ubiquinol + NAD(+) + 4 H(+)(out)
- NuoN, NADH:ubiquinone oxidoreductase subunit 2 (chain N) (COG1007; EC 7.1.1.2): Asera_RS09890 (WP_244843812.1, 522 aa), Asera_RS33020 (WP_030446687.1, 571 aa)
  a ubiquinone + NADH + 5 H(+)(in) = a ubiquinol + NAD(+) + 4 H(+)(out)
- NuoM, NADH:ubiquinone oxidoreductase subunit 4 (chain M) (COG1008; EC 7.1.1.2): Asera_RS09885 (WP_030446653.1, 519 aa), Asera_RS10065 (WP_030446686.1, 497 aa)
  a ubiquinone + NADH + 5 H(+)(in) = a ubiquinol + NAD(+) + 4 H(+)(out)
- NuoL, Membrane H+-translocase/NADH:ubiquinone oxidoreductase subunit 5 (chain L)/Multisubunit Na+/H+ antiporter, MnhA subunit (COG1009; EC 7.1.1.2): Asera_RS09880 (WP_051802326.1, 656 aa), Asera_RS10060 (WP_030446685.1, 641 aa)
  a ubiquinone + NADH + 5 H(+)(in) = a ubiquinol + NAD(+) + 4 H(+)(out)
- NuoG, NADH dehydrogenase/NADH:ubiquinone oxidoreductase 75 kD subunit (chain G) (COG1034; EC 7.1.1.2): Asera_RS09855 (WP_084131653.1, 862 aa)
  a ubiquinone + NADH + 5 H(+)(in) = a ubiquinol + NAD(+) + 4 H(+)(out)
- NuoI, Formate hydrogenlyase subunit 6/NADH:ubiquinone oxidoreductase 23 kD subunit (chain I) (COG1143; EC 7.1.1.2): Asera_RS10040 (WP_051802330.1, 177 aa)
  a ubiquinone + NADH + 5 H(+)(in) = a ubiquinol + NAD(+) + 4 H(+)(out)
- NuoF, NADH:ubiquinone oxidoreductase, NADH-binding 51 kD subunit (chain F) (COG1894; EC 7.1.1.2): Asera_RS09850 (WP_030446646.1, 437 aa), Asera_RS13935 (WP_051803036.1, 417 aa)
  a ubiquinone + NADH + 5 H(+)(in) = a ubiquinol + NAD(+) + 4 H(+)(out)
Not found in this genome: NuoE (COG1905), NDUFA12 (COG3761)
